A KEGG organism pathway
Organism: Thermosphaera aggregans (Prokaryotes > Archaea > Thermoproteota > Thermosphaera)
Derived from the reference map by orthology, which does not show that the pathway is active here.

Reactions:
* 2-Oxoadipate <=> L-2-Aminoadipate. L-2-Aminoadipate + 2-Oxoglutarate <=> 2-Oxoadipate + L-Glutamate (R01939, EC 2.6.1.39). Catalysed by 2-aminoadipate transaminase: Tagg_0435, Tagg_0692.
* N-Succinyl-LL-2,6-diaminoheptanedioate => LL-2,6-Diaminoheptanedioate. N-Succinyl-LL-2,6-diaminoheptanedioate + H2O <=> Succinate + LL-2,6-Diaminoheptanedioate (R02734, EC 3.5.1.18). Catalysed by succinyl-diaminopimelate desuccinylase: Tagg_0535.

The pathway described above: Lysine biosynthesis - Thermosphaera aggregans
KEGG pathway tag00300
Class: Metabolism > Amino acid metabolism
